One subsystem of EMBL GEMs Nocardioides dokdonensis FR1436, a genome-scale metabolic model of Nocardioides dokdonensis FR1436: 10 reactions and 10 genes.
The model file names no subsystems; reactions are grouped by the subsystem or pathway that their identifiers have in BiGG, VMH, KEGG or MetaCyc, so a group may be only a fragment of its pathway.

- NAD+ + Benzyl alcohol <-> H+ + NADH + Benzaldehyde in the cytosol. Benzyl alcohol dehydrogenase (EC 1.1.1.90), encoded by WP_068108019.1 or WP_068109823.1.
- H2O + NAD+ + Benzaldehyde -> 2 H+ + NADH + Benzoate in the cytosol. Benzaldehyde dehydrogenase (EC 1.2.1.29), encoded by WP_068114510.1.
- 4 H+ + Succinyl-CoA + Benzoate <-> Succinate + Benzoyl-CoA in the cytosol. Succinyl:benzoate CoA transferase, encoded by WP_068108863.1.
- Succinyl-CoA + Benzylsuccinate <-> Succinate + Benzylsuccinyl-CoA in the cytosol. Benzylsuccinate CoA-transferase (EC 2.8.3.15), encoded by WP_068106385.1 and WP_084527077.1.
- 4-Hydroxybenzoate + Succinyl-CoA <-> Succinate + 4 hydroxybenoyl CoA in the cytosol. Succinyl:4-hydroxybenzoate CoA transferase, encoded by WP_068108863.1.
- FADH2 + E-Phenylitaconyl-CoA -> FAD + Benzylsuccinyl-CoA in the cytosol. Benzylsuccinyl-CoA dehydrogenase, encoded by WP_068110275.1.
- Fumarate + Toluene <-> Benzylsuccinate in the cytosol. Benzylsuccinate synthase (EC 4.1.99.11), no gene assigned.
- H2O + E-Phenylitaconyl-CoA <-> (Hydroxymethylphenyl)succinyl-CoA in the cytosol. Phenylitaconyl-CoA hydratase (EC 4.2.1.-), encoded by WP_068112391.1.
- NAD+ + (Hydroxymethylphenyl)succinyl-CoA <-> H+ + NADH + O-Succinylbenzoyl-CoA in the cytosol. 2-[hydroxy(phenyl)methyl]-succinyl-CoA dehydrogenase, encoded by WP_068109574.1 and WP_084527458.1.
- H2O + NAD+ + 4-Hydroxybenzaldehyde -> 4-Hydroxybenzoate + 2 H+ + NADH in the cytosol. VNDH 2 (EC 1.2.1.64), encoded by WP_068114510.1.

Subsystem: Aromatic Compound degradation